Organism: Thiomicrospira aerophila AL3. Proteins placed by automatic annotation (unreviewed entries).

Sub-pathway: malonyl-CoA from acetyl-CoA
Step 1 of 1: biotin carboxylase (EC 6.3.4.14). Genes: THIAE_08095 (W0DTG7)
  N(6)-biotinyl-L-lysyl-[protein] + hydrogencarbonate + ATP = N(6)-carboxybiotinyl-L-lysyl-[protein] + ADP + phosphate + H(+) [RHEA:13501]
Step 1 of 1: acetyl-CoA carboxytransferase (EC 2.1.3.15). Genes: accA (THIAE_05455, W0DRR8), accD (THIAE_06430, W0DVX6)
  N(6)-carboxybiotinyl-L-lysyl-[protein] + acetyl-CoA = N(6)-biotinyl-L-lysyl-[protein] + malonyl-CoA [RHEA:54728]

Pathway: malonyl-CoA biosynthesis (lipid metabolism) in Thiomicrospira aerophila AL3.
